L-cysteine biosynthesis in Terribacillus aidingensis

Class: Amino-acid biosynthesis. Proteins placed by automatic annotation (unreviewed entries).

Sub-pathway: L-cysteine from L-serine
Step 1 of 2: serine O-acetyltransferase (EC 2.3.1.30). Genes: SAMN05421503_3354 (A0A285PD45)
  L-serine + acetyl-CoA = O-acetyl-L-serine + CoA [RHEA:24560]
Step 2 of 2: cysteine synthase (EC 2.5.1.47). Genes: SAMN05421503_3510 (A0A285P8X6)
  O-acetyl-L-serine + hydrogen sulfide = L-cysteine + acetate [RHEA:14829]
